Organism: Chlorobium phaeobacteroides DSM 266. Proteins placed by automatic annotation (unreviewed entries).

Sub-pathway: thiamine diphosphate from thiamine phosphate
Step 1 of 1: thiamine-phosphate kinase (EC 2.7.4.16). Genes: thiL (Cpha266_0336, A1BDB8)
  thiamine phosphate + ATP = thiamine diphosphate + ADP [RHEA:15913]

Not placed at a step:
Member: phosphomethylpyrimidine synthase (EC 4.1.99.17). Genes: thiC (Cpha266_1851, A1BHJ0)
  5-amino-1-(5-phospho-beta-D-ribosyl)imidazole + S-adenosyl-L-methionine = 4-amino-2-methyl-5-(phosphooxymethyl)pyrimidine + CO + 5'-deoxyadenosine + formate + L-methionine + 3 H(+) [RHEA:24840]

Pathway: thiamine diphosphate biosynthesis (cofactor biosynthesis) in Chlorobium phaeobacteroides DSM 266.
